Pathway: Histidine metabolism - Providencia vermicola
KEGG pathway pvc00340
Organism: Providencia vermicola (Prokaryotes > Bacteria > Enterobacteria > Providencia)
Derived from the reference map by orthology, which does not show that the pathway is active here.
Class: Metabolism > Amino acid metabolism

Histidine biosynthesis, PRPP => histidine (module M00026, complete in this genome):
1) 5-Phospho-alpha-D-ribose 1-diphosphate <=> 1-(5-Phospho-D-ribosyl)-ATP. 1-(5-Phospho-D-ribosyl)-ATP + Diphosphate <=> ATP + 5-Phospho-alpha-D-ribose 1-diphosphate (R01071, EC 2.4.2.17). Catalysed by ATP phosphoribosyltransferase: hisG (G3341_14475).
2) 1-(5-Phospho-D-ribosyl)-ATP => Phosphoribosyl-AMP. 1-(5-Phospho-D-ribosyl)-ATP + H2O <=> Phosphoribosyl-AMP + Diphosphate (R04035, EC 3.6.1.31). Catalysed by phosphoribosyl-AMP cyclohydrolase / phosphoribosyl-ATP pyrophosphohydrolase: G3341_14510.
3) Phosphoribosyl-AMP => 5-(5-Phospho-D-ribosylaminoformimino)-1-(5-phosphoribosyl)-imidazole-4-carboxamide. Phosphoribosyl-AMP + H2O <=> 5-(5-Phospho-D-ribosylaminoformimino)-1-(5-phosphoribosyl)-imidazole-4-carboxamide (R04037, EC 3.5.4.19). Catalysed by phosphoribosyl-AMP cyclohydrolase / phosphoribosyl-ATP pyrophosphohydrolase: G3341_14510.
4) 5-(5-Phospho-D-ribosylaminoformimino)-1-(5-phosphoribosyl)-imidazole-4-carboxamide <=> N-(5'-Phospho-D-1'-ribulosylformimino)-5-amino-1-(5''-phospho-D-ribosyl)-4-imidazolecarboxamide (R04640, EC 5.3.1.16). Catalysed by phosphoribosylformimino-5-aminoimidazole carboxamide ribotide isomerase: hisA (G3341_14500); phosphoribosyl isomerase A: G3341_05770.
5) N-(5'-Phospho-D-1'-ribulosylformimino)-5-amino-1-(5''-phospho-D-ribosyl)-4-imidazolecarboxamide => D-erythro-1-(Imidazol-4-yl)glycerol 3-phosphate. N-(5'-Phospho-D-1'-ribulosylformimino)-5-amino-1-(5''-phospho-D-ribosyl)-4-imidazolecarboxamide + L-Glutamine <=> D-erythro-1-(Imidazol-4-yl)glycerol 3-phosphate + 1-(5'-Phosphoribosyl)-5-amino-4-imidazolecarboxamide + L-Glutamate (R04558, EC 4.3.2.10). Catalysed by imidazole glycerol-phosphate synthase subunit HisF: hisF (G3341_14505); imidazole glycerol-phosphate synthase subunit HisH: hisH (G3341_14495).
6) D-erythro-1-(Imidazol-4-yl)glycerol 3-phosphate => 3-(Imidazol-4-yl)-2-oxopropyl phosphate. D-erythro-1-(Imidazol-4-yl)glycerol 3-phosphate <=> 3-(Imidazol-4-yl)-2-oxopropyl phosphate + H2O (R03457, EC 4.2.1.19). Catalysed by imidazoleglycerol-phosphate dehydratase / histidinol-phosphatase: hisB (G3341_14490).
7) 3-(Imidazol-4-yl)-2-oxopropyl phosphate <=> L-Histidinol phosphate. L-Histidinol phosphate + 2-Oxoglutarate <=> 3-(Imidazol-4-yl)-2-oxopropyl phosphate + L-Glutamate (R03243, EC 2.6.1.9). Catalysed by histidinol-phosphate aminotransferase: G3341_09170, hisC (G3341_14485).
8) L-Histidinol phosphate => L-Histidinol. L-Histidinol phosphate + H2O <=> L-Histidinol + Orthophosphate (R03013, EC 3.1.3.15). Catalysed by imidazoleglycerol-phosphate dehydratase / histidinol-phosphatase: hisB; histidinol-phosphatase: G3341_02225, G3341_02420.
9) L-Histidinol => L-Histidinal. L-Histidinol + NAD+ <=> L-Histidinal + NADH + H+ (R03012, EC 1.1.1.23). Catalysed by histidinol dehydrogenase: hisD (G3341_14480).
10) L-Histidinal => L-Histidine. L-Histidinal + H2O + NAD+ <=> L-Histidine + NADH + H+ (R01163, EC 1.1.1.23). Catalysed by histidinol dehydrogenase: hisD.

Histidine degradation, histidine => N-formiminoglutamate => glutamate (module M00045, complete in this genome):
1) L-Histidine => Urocanate. L-Histidine <=> Urocanate + Ammonia (R01168, EC 4.3.1.3). Catalysed by histidine ammonia-lyase: hutH (G3341_07865).
2) Urocanate => 4-Imidazolone-5-propanoate. 4-Imidazolone-5-propanoate <=> Urocanate + H2O (R02914, EC 4.2.1.49). Catalysed by urocanate hydratase: hutU (G3341_07860), G3341_16785.
3) 4-Imidazolone-5-propanoate => N-Formimino-L-glutamate. 4-Imidazolone-5-propanoate + H2O <=> N-Formimino-L-glutamate (R02288, EC 3.5.2.7). Catalysed by imidazolonepropionase: G3341_07845.
4) N-Formimino-L-glutamate => N-Formyl-L-glutamate. Reaction R02286. No gene is listed for this step.
5) N-Formyl-L-glutamate => L-Glutamate. Reaction R00525. No gene is listed for this step.
- Alternative to steps 4-5: N-Formimino-L-glutamate => L-Glutamate. N-Formimino-L-glutamate + H2O <=> L-Glutamate + Formamide (R02285, EC 3.5.3.8). Catalysed by formiminoglutamase: hutG (G3341_06985).

Further reactions:
- L-Glutamate + L-Cysteine => gamma-L-Glutamyl-L-cysteine. ATP + L-Glutamate + L-Cysteine <=> ADP + Orthophosphate + gamma-L-Glutamyl-L-cysteine (R00894, EC 6.3.2.2). Catalysed by glutamate---cysteine ligase: G3341_04400.

Modules complete in this genome:
- Histidine biosynthesis, PRPP => histidine (M00026)
- Histidine degradation, histidine => N-formiminoglutamate => glutamate (M00045)
